Protein homeostasis > ubiquitin-proteasome system > ubiquitin-fold protein deconjugation > ubiquitin deconjugation > UCH deubiquitinase activities > deubiquitinase (UCH1/2)
Amborella trichopoda, MapMan bin assignment (PLAZA 5.0)

Identifier: 19.2.3.1.3.1
Parent bin: Protein homeostasis > ubiquitin-proteasome system > ubiquitin-fold protein deconjugation > ubiquitin deconjugation > UCH deubiquitinase activities

Genes assigned to this bin (2):
- ATR0083G042
- ATR0736G018
